4 hydroxyphenylacetate catabolism in Desnuesiella massiliensis mt10
Subsystem of EMBL GEMs Desnuesiella massiliensis mt10, a genome-scale metabolic model of Desnuesiella massiliensis mt10. It holds 6 reactions and 1 gene.
The model file names no subsystems; reactions are grouped by the subsystem or pathway that their identifiers have in BiGG, VMH, KEGG or MetaCyc, so a group may be only a fragment of its pathway.

- Flavin adenine dinucleotide reduced + O2 + 4-Hydroxyphenylacetate → Flavin adenine dinucleotide oxidized + H2O + 3-4-Dihydroxyphenylacetate in the cytosol. 4 hydroxyphenylacetate 3 monooxygenase FADH2 (EC 1.14.14.9), no gene assigned.
- O2 + 3-4-Dihydroxyphenylacetate → H+ + 2-Hydroxy-5-carboxymethylmuconate-Semialdehyde in the cytosol. 3 4 dihydroxyphenylacetate 2 3 dioxygenase (EC 1.13.11.15), no gene assigned.
- H2O + Nicotinamide adenine dinucleotide + 2-Hydroxy-5-carboxymethylmuconate-Semialdehyde → 2 H+ + Nicotinamide adenine dinucleotide - reduced + 5-Carboxymethyl-2-hydroxymuconate in the cytosol. 4 carboxy 2 hydroxymuconate 6 semialdehyde dehydrogenase (EC 1.2.1.60), encoded by WP_055669109.1.
- H+ + 5-Carboxy-2-oxohept-3-enedioate → CO2 + 2-Hydroxyhepta-2-4-dienedioate in the cytosol. 5 carboxy 2 oxohept 3 enedioate decarboxylation, no gene assigned.
- H2O + 2-Hydroxyhepta-2-4-dienedioate → 4-Hydroxy-2-ketopimelate in the cytosol. 2hh24dd hydratase, no gene assigned.
- 4-Hydroxy-2-ketopimelate → Pyruvate + Succinic semialdehyde in the cytosol. 4h2kpi Lyase (EC 4.1.2.52), no gene assigned.